Glycerophospholipid metabolism in Cloacibacterium normanense DSM 15886
Subsystem of AGORA2 Cloacibacterium normanense DSM 15886, a genome-scale metabolic model of Cloacibacterium normanense DSM 15886, version 2.01. It holds 105 reactions and 12 genes.

- 1-acyl-sn-glycerol 3-phosphate(2-) + Dodecanoyl-ACP (n-C12:0ACP) -> acyl carrier protein + 1,2-didodecanoyl-sn-glycerol 3-phosphate in the cytosol. 1-tetradecanoyl-sn-glycerol 3-phosphate O-acyltransferase (n-C12:0) (EC 2.3.1.51), encoded by BLT24_RS09030.
- 2-methylbutanoyl-CoA(4-) + acyl carrier protein <-> 2-methylbutanoyl-ACP,2-methylbutyryl-ACP + Coenzyme A in the cytosol. 2-methylbutanoyl-CoA[acyl-carrier-protein] transferase (EC 2.3.1.180), encoded by BLT24_RS06045.
- 14-methyl-hexa-decanoyl-ACP + Coenzyme A <-> acyl carrier protein + fa12coa,Anteiso-C17:0 CoA Anteisoheptadecanoyl-CoA in the cytosol. 14-methyl-hexa-decanoyl-ACP[acyl-carrier-protein] transferase (EC 2.3.1.180), encoded by BLT24_RS06045.
- 12-methyl-tetra-decanoyl-ACP + Coenzyme A <-> acyl carrier protein + fa4coa,Anteiso-C15:0 CoA Anteisopentadecanoyl-CoA in the cytosol. 12-methyl-tetra-decanoyl-ACP[acyl-carrier-protein] transferase (EC 2.3.1.180), encoded by BLT24_RS06045.
- acyl carrier protein + isobutyryl-CoA(4-) <-> 2-methylpropionyl-ACP,isobutyryl-ACP + Coenzyme A in the cytosol. 2-methylpropionyl-CoA[acyl-carrier-protein] transferase (EC 2.3.1.180), encoded by BLT24_RS06045.
- 14-methyl-pentadecanoyl-ACP + Coenzyme A <-> acyl carrier protein + fa6coa,Iso-C16:0 CoA Isohexadecanoyl-CoA in the cytosol. 14-methyl-pentadecanoyl-ACP[acyl-carrier-protein] transferase (EC 2.3.1.180), encoded by BLT24_RS06045.
- 15-methyl-hexa-decanoyl-ACP + Coenzyme A <-> acyl carrier protein + fa11coa, Iso-C17:0 CoA Isoheptadecanoyl-CoA in the cytosol. 15-methyl-hexa-decanoyl-ACP[acyl-carrier-protein] transferase (EC 2.3.1.180), encoded by BLT24_RS06045.
- 13-methyl-tetra-decanoyl-ACP + Coenzyme A <-> acyl carrier protein + fa3coa,Iso-C15:0 CoA Isopentadecanoyl-CoA in the cytosol. 13-methyl-tetra-decanoyl-ACP[acyl-carrier-protein] transferase (EC 2.3.1.180), encoded by BLT24_RS06045.
- 12-methyl-tridecanoyl-ACP + Coenzyme A <-> acyl carrier protein + fa1coa,Iso-C14:0 CoA Isotetradecanoyl-CoA in the cytosol. 12-methyl-tridecanoyl-ACP[acyl-carrier-protein] transferase (EC 2.3.1.180), encoded by BLT24_RS06045.
- acyl carrier protein + Isovaleryl-CoA <-> 3-methylbutanoyl-ACP,isovaleryl-ACP + Coenzyme A in the cytosol. 3-methylbutanoyl-CoA[acyl-carrier-protein] transferase (EC 2.3.1.180), encoded by BLT24_RS06045.
- Coenzyme A + Palmitoyl-ACP (n-C16:0ACP) <-> acyl carrier protein + Palmitoyl-CoA (n-C16:0CoA) in the cytosol. hexadecanoyl-ACP[acyl-carrier-protein] transferase (EC 2.3.1.180), encoded by BLT24_RS06045.
- Coenzyme A + Octadecanoyl-ACP (n-C18:0ACP) <-> acyl carrier protein + Stearoyl-CoA (n-C18:0CoA) in the cytosol. stearyl-ACP[acyl-carrier-protein] transferase (EC 2.3.1.180), encoded by BLT24_RS06045.
- Coenzyme A + Myristoyl-ACP (n-C14:0ACP) <-> acyl carrier protein + Tetradecanoyl-CoA (n-C14:0CoA) in the cytosol. tetradecanoyl-ACP[acyl-carrier-protein] transferase (EC 2.3.1.180), encoded by BLT24_RS06045.
- 1-tetradecanoyl-sn-glycerol 3-phosphate + Tetradecanoyl-CoA (n-C14:0CoA) -> Coenzyme A + 1,2-ditetradecanoyl-sn-glycerol 3-phosphate in the cytosol. myristoyl-1-acylglycerol-3-phosphate O-acyltransferase (EC 2.3.1.51), encoded by BLT24_RS09030.
- CTP + proton + 1,2-ditetradecanoyl-sn-glycerol 3-phosphate -> CDP-1,2-ditetradecanoylglycerol + Diphosphate in the cytosol. CDP-diacylglycerol synthetase (n-C14:0) (EC 2.7.7.41), encoded by BLT24_RS05700.
- CDP-1,2-ditetradecanoylglycerol + L-serine -> CMP + proton + phosphatidylserine (ditetradecanoyl, n-C14:0) in the cytosol. Phosphatidylserine syntase (n-C14:0) (EC 2.7.8.8), encoded by BLT24_RS10870.
- proton + phosphatidylserine (ditetradecanoyl, n-C14:0) -> Carbon dioxide + phosphatidylethanolamine (ditetradecanoyl, n-C14:0) in the cytosol. Phosphatidylserine decarboxylase (n-C14:0) (EC 4.1.1.65), encoded by BLT24_RS05705.
- 1-octadecanoyl-sn-glycerol 3-phosphate + Stearoyl-CoA (n-C18:0CoA) -> Coenzyme A + 1,2-dioctadecanoyl-sn-glycerol 3-phosphate in the cytosol. stearoyl-1-acylglycerol-3-phosphate O-acyltransferase (EC 2.3.1.51), encoded by BLT24_RS09030.
- CTP + proton + 1,2-dioctadecanoyl-sn-glycerol 3-phosphate -> CDP-1,2-dioctadecanoylglycerol + Diphosphate in the cytosol. CDP-diacylglycerol synthetase (n-C18:0) (EC 2.7.7.41), encoded by BLT24_RS05700.
- CDP-1,2-dioctadecanoylglycerol + Glycerol 3-phosphate -> CMP + proton + Phosphatidylglycerophosphate (dioctadecanoyl, n-C18:0) in the cytosol. Phosphatidylglycerol synthase (n-C18:0) (EC 2.7.8.5), no gene assigned.
- Water + Phosphatidylglycerophosphate (dioctadecanoyl, n-C18:0) -> Phosphatidylglycerol (dioctadecanoyl, n-C18:0) + hydrogenphosphate in the cytosol. phosphatidylglycerol phosphate phosphatase (n-C18:0) (EC 3.1.3.27), no gene assigned.
- 2 Phosphatidylglycerol (dioctadecanoyl, n-C18:0) <-> cardiolipin (tetraoctadecanoyl, n-C18:0) + Glycerol in the cytosol. stearoyl-cardiolipin synthase (EC 2.7.8.-), encoded by BLT24_RS00295.
- 2 Phosphatidylglycerol (ditetradecanoyl, n-C14:0) <-> cardiolipin (tetratetradecanoyl, n-C14:0) + Glycerol in the cytosol. myristoyl-cardiolipin synthase (EC 2.7.8.-), encoded by BLT24_RS00295.
- 2 Phosphatidylglycerol (dihexadecanoyl, n-C16:0) <-> cardiolipin (tetrahexadecanoyl, n-C16:0) + Glycerol in the cytosol. palmitoyl-cardiolipin synthase (EC 2.7.8.-), encoded by BLT24_RS00295.
- 2 Phosphatidylglycerol (12-methyl-tetradecanoyl, anteiso-C15) <-> cardiolipin (12-methyl-tetradecanoyl, anteiso-C15) + Glycerol in the cytosol. anteisopentadecanoyl-cardiolipin synthase (EC 2.7.8.-), encoded by BLT24_RS00295.
- 2 Phosphatidylglycerol (14-methyl-hexadecanoyl, anteiso-C17) <-> cardiolipin (14-methyl-hexadecanoyl, anteiso-C17) + Glycerol in the cytosol. anteisoheptadecanoyl-cardiolipin synthase (EC 2.7.8.-), encoded by BLT24_RS00295.
- 2 Phosphatidylglycerol (12-methyltridecanoyl, iso-C14) <-> cardiolipin (12-methyl-tridecanoyl, iso-C14) + Glycerol in the cytosol. isotetradecanoyl-cardiolipin synthase (EC 2.7.8.-), encoded by BLT24_RS00295.
- 2 Phosphatidylglycerol (13-methyltetradecanoyl, iso-C15) <-> cardiolipin (13-methyl-tetradecanoyl, iso-C15) + Glycerol in the cytosol. isopentadecanoyl-cardiolipin synthase (EC 2.7.8.-), encoded by BLT24_RS00295.
- 2 Phosphatidylglycerol (14-methylpentadecanoyl, iso-C16) <-> cardiolipin (14-methyl-pentadecanoyl, iso-C16) + Glycerol in the cytosol. isohexadecanoyl-cardiolipin synthase (EC 2.7.8.-), encoded by BLT24_RS00295.
- 2 Phosphatidylglycerol (15-methyl-hexadecanoyl, iso-C17) <-> cardiolipin (15-methyl-hexadecanoyl, iso-C17) + Glycerol in the cytosol. isoheptadecanoyl-cardiolipin synthase (EC 2.7.8.-), encoded by BLT24_RS00295.
- ATP + Glycerol -> ADP + Glycerol 3-phosphate + proton in the cytosol. Glycerol Kinase (EC 2.7.1.30), encoded by BLT24_RS08680.
- fa12coa,Anteiso-C17:0 CoA Anteisoheptadecanoyl-CoA + Glycerol 3-phosphate -> 1-anteisoheptadecanoyl-sn-glycerol 3-phosphate (14-methyl-hexadecanoyl, anteiso-C17) + Coenzyme A in the cytosol. anteisoheptadecanoyl-glycerol-3-phosphate O-acyltransferase (EC 2.3.1.15), no gene assigned.
- 1-anteisoheptadecanoyl-sn-glycerol 3-phosphate (14-methyl-hexadecanoyl, anteiso-C17) + fa12coa,Anteiso-C17:0 CoA Anteisoheptadecanoyl-CoA -> Coenzyme A + 1,2-dianteisoheptadecanoyl-sn-glycerol 3-phosphate (14-methyl-hexadecanoyl, anteiso-C17) in the cytosol. anteisoheptadecanoyl-1-acylglycerol-3-phosphate O-acyltransferase (EC 2.3.1.51), encoded by BLT24_RS09030.
- CTP + proton + 1,2-dianteisoheptadecanoyl-sn-glycerol 3-phosphate (14-methyl-hexadecanoyl, anteiso-C17) -> CDP-1,2-dianteisoheptadecanoylglycerol (14-methyl-hexadecanoyl, anteiso-C17) + Diphosphate in the cytosol. anteisoheptadecanoyl-phosphatidate cytidylyltransferase (EC 2.7.7.41), encoded by BLT24_RS05700.
- CDP-1,2-dianteisoheptadecanoylglycerol (14-methyl-hexadecanoyl, anteiso-C17) + Glycerol 3-phosphate -> CMP + proton + Phosphatidylglycerophosphate (14-methyl-hexadecanoyl, anteiso-C17) in the cytosol. anteisoheptadecanoyl-CDPdiacylglycerolsn-glycerol-3-phosphate 3-phosphatidyltransferase (EC 2.7.8.5), no gene assigned.
- Water + Phosphatidylglycerophosphate (14-methyl-hexadecanoyl, anteiso-C17) -> Phosphatidylglycerol (14-methyl-hexadecanoyl, anteiso-C17) + hydrogenphosphate in the cytosol. anteisoheptadecanoyl-Phosphatidylglycerophosphate phosphohydrolase (EC 3.1.3.27), no gene assigned.
- CDP-1,2-dianteisoheptadecanoylglycerol (14-methyl-hexadecanoyl, anteiso-C17) + L-serine -> CMP + proton + Phosphatidylserine (14-methyl-hexadecanoyl, anteiso-C17) in the cytosol. anteisoheptadecanoyl-CDPdiacylglycerol-serine O-phosphatidyltransferase (EC 2.7.8.8), encoded by BLT24_RS10870.
- proton + Phosphatidylserine (14-methyl-hexadecanoyl, anteiso-C17) -> Carbon dioxide + Phosphatidylethanolamine (14-methyl-hexadecanoyl, anteiso-C17) in the cytosol. anteisoheptadecanoyl-phosphatidylserine decarboxylase (EC 4.1.1.65), encoded by BLT24_RS05705.
- Glycerol 3-phosphate + fa11coa, Iso-C17:0 CoA Isoheptadecanoyl-CoA -> 1-isoheptadecanoyl-sn-glycerol 3-phosphate (15-methyl-hexadecanoyl, iso-C17) + Coenzyme A in the cytosol. isoheptadecanoyl-glycerol-3-phosphate O-acyltransferase (EC 2.3.1.15), no gene assigned.
- 1-isoheptadecanoyl-sn-glycerol 3-phosphate (15-methyl-hexadecanoyl, iso-C17) + fa11coa, Iso-C17:0 CoA Isoheptadecanoyl-CoA -> Coenzyme A + 1,2-diisoheptadecanoyl-sn-glycerol 3-phosphate (15-methyl-hexadecanoyl, iso-C17) in the cytosol. isoheptadecanoyl-1-acylglycerol-3-phosphate O-acyltransferase (EC 2.3.1.51), encoded by BLT24_RS09030.
- CTP + proton + 1,2-diisoheptadecanoyl-sn-glycerol 3-phosphate (15-methyl-hexadecanoyl, iso-C17) -> CDP-1,2-diisoheptadecanoylglycerol (15-methyl-hexadecanoyl, iso-C17) + Diphosphate in the cytosol. isoheptadecanoyl-phosphatidate cytidylyltransferase (EC 2.7.7.41), encoded by BLT24_RS05700.
- CDP-1,2-diisoheptadecanoylglycerol (15-methyl-hexadecanoyl, iso-C17) + Glycerol 3-phosphate -> CMP + proton + Phosphatidylglycerophosphate (15-methyl-hexadecanoyl, iso-C17) in the cytosol. isoheptadecanoyl-CDPdiacylglycerolsn-glycerol-3-phosphate 3-phosphatidyltransferase (EC 2.7.8.5), no gene assigned.
- Water + Phosphatidylglycerophosphate (15-methyl-hexadecanoyl, iso-C17) -> Phosphatidylglycerol (15-methyl-hexadecanoyl, iso-C17) + hydrogenphosphate in the cytosol. isoheptadecanoyl-Phosphatidylglycerophosphate phosphohydrolase (EC 3.1.3.27), no gene assigned.
- CDP-1,2-diisoheptadecanoylglycerol (15-methyl-hexadecanoyl, iso-C17) + L-serine -> CMP + proton + Phosphatidylserine (15-methyl-hexadecanoyl, iso-C17) in the cytosol. isoheptadecanoyl-CDPdiacylglycerol-serine O-phosphatidyltransferase (EC 2.7.8.8), encoded by BLT24_RS10870.
- proton + Phosphatidylserine (15-methyl-hexadecanoyl, iso-C17) -> Carbon dioxide + Phosphatidylethanolamine (15-methyl-hexadecanoyl, iso-C17) in the cytosol. isoheptadecanoyl-phosphatidylserine decarboxylase (EC 4.1.1.65), encoded by BLT24_RS05705.
- CTP + Glycerol 3-phosphate + proton -> CDPglycerol + Diphosphate in the cytosol. glycerol-3-phosphate cytidylyltransferase (EC 2.7.7.39), encoded by BLT24_RS00355.
- Glycerol 3-phosphate + Nicotinamide adenine dinucleotide <-> Dihydroxyacetone phosphate + proton + Nicotinamide adenine dinucleotide - reduced in the cytosol. Glycerol-3-Phosphate Dehydrogenase (NAD) (EC 1.1.1.94), encoded by BLT24_RS04655.
- Dihydroxyacetone phosphate + Water -> glycerone + hydrogenphosphate in the cytosol. Alkaline Phosphatase (EC 3.1.3.1), encoded by BLT24_RS11865.
- Glycerol 3-phosphate + Nicotinamide adenine dinucleotide phosphate -> Dihydroxyacetone phosphate + proton + Nicotinamide adenine dinucleotide phosphate - reduced in the cytosol. glycerol-3-phosphate dehydrogenase (NADP) (EC 1.1.1.94), encoded by BLT24_RS04655.
- CDP-1,2-dioctadecanoylglycerol + L-serine -> CMP + proton + phosphatidylserine (dioctadecanoyl, n-C18:0) in the cytosol. Phosphatidylserine syntase (n-C18:0) (EC 2.7.8.8), encoded by BLT24_RS10870.
- proton + phosphatidylserine (dioctadecanoyl, n-C18:0) -> Carbon dioxide + phosphatidylethanolamine (dioctadecanoyl, n-C18:0) in the cytosol. Phosphatidylserine decarboxylase (n-C18:0) (EC 4.1.1.65), encoded by BLT24_RS05705.
- 1-hexadecanoyl-sn-glycerol 3-phosphate + Palmitoyl-CoA (n-C16:0CoA) -> Coenzyme A + 1,2-dihexadecanoyl-sn-glycerol 3-phosphate in the cytosol. palmitoyl-1-acylglycerol-3-phosphate O-acyltransferase (EC 2.3.1.51), encoded by BLT24_RS09030.
- CTP + proton + 1,2-dihexadecanoyl-sn-glycerol 3-phosphate -> CDP-1,2-dihexadecanoylglycerol + Diphosphate in the cytosol. CDP-diacylglycerol synthetase (n-C16:0) (EC 2.7.7.41), encoded by BLT24_RS05700.
- CDP-1,2-dihexadecanoylglycerol + L-serine -> CMP + proton + phosphatidylserine (dihexadecanoyl, n-C16:0) in the cytosol. Phosphatidylserine syntase (n-C16:0) (EC 2.7.8.8), encoded by BLT24_RS10870.
- proton + phosphatidylserine (dihexadecanoyl, n-C16:0) -> Carbon dioxide + phosphatidylethanolamine (dihexadecanoyl, n-C16:0) in the cytosol. Phosphatidylserine decarboxylase (n-C16:0) (EC 4.1.1.65), encoded by BLT24_RS05705.
- 1-isotetradecanoyl-sn-glycerol 3-phosphate (12-methyl-tridecanoyl, iso-C14) + fa1coa,Iso-C14:0 CoA Isotetradecanoyl-CoA -> Coenzyme A + proton + 1,2-diisotetradecanoyl-sn-glycerol 3-phosphate (12-methyl-tridecanoyl, iso-C14) in the cytosol. isotetradecanoyl-1-acylglycerol-3-phosphate O-acyltransferase (EC 2.3.1.51), encoded by BLT24_RS09030.
- CTP + proton + 1,2-diisotetradecanoyl-sn-glycerol 3-phosphate (12-methyl-tridecanoyl, iso-C14) -> CDP-1,2-diisotetradecanoylglycerol (12-methyl-tridecanoyl, iso-C14) + Diphosphate in the cytosol. isotetradecanoyl-phosphatidate cytidylyltransferase (EC 2.7.7.41), encoded by BLT24_RS05700.
- CDP-1,2-diisotetradecanoylglycerol (12-methyl-tridecanoyl, iso-C14) + L-serine -> CMP + proton + Phosphatidylserine (12-methyl-tridecanoyl, iso-C14) in the cytosol. isotetradecanoyl-CDPdiacylglycerol-serine O-phosphatidyltransferase (EC 2.7.8.8), encoded by BLT24_RS10870.
- proton + Phosphatidylserine (12-methyl-tridecanoyl, iso-C14) -> Carbon dioxide + Phosphatidylethanolamine (12-methyl-tridecanoyl, iso-C14) in the cytosol. isotetradecanoyl-phosphatidylserine decarboxylase (EC 4.1.1.65), encoded by BLT24_RS05705.
- 1-isopentadecanoyl-sn-glycerol 3-phosphate (13-methyl-tetradecanoyl, iso-C15) + fa3coa,Iso-C15:0 CoA Isopentadecanoyl-CoA -> Coenzyme A + proton + 1,2-diisopentadecanoyl-sn-glycerol 3-phosphate (13-methyl-tetradecanoyl, iso-C15) in the cytosol. isopentadecanoyl-1-acylglycerol-3-phosphate O-acyltransferase (EC 2.3.1.51), encoded by BLT24_RS09030.
- CTP + proton + 1,2-diisopentadecanoyl-sn-glycerol 3-phosphate (13-methyl-tetradecanoyl, iso-C15) -> CDP-1,2-diisopentadecanoylglycerol (13-methyl-tetradecanoyl, iso-C15) + Diphosphate in the cytosol. isopentadecanoyl-phosphatidate cytidylyltransferase (EC 2.7.7.41), encoded by BLT24_RS05700.
- CDP-1,2-diisopentadecanoylglycerol (13-methyl-tetradecanoyl, iso-C15) + L-serine -> CMP + proton + Phosphatidylserine (13-methyl-tetradecanoyl, iso-C15) in the cytosol. isopentadecanoyl-CDPdiacylglycerol-serine O-phosphatidyltransferase (EC 2.7.8.8), encoded by BLT24_RS10870.
- proton + Phosphatidylserine (13-methyl-tetradecanoyl, iso-C15) -> Carbon dioxide + Phosphatidylethanolamine (13-methyl-tetradecanoyl, iso-C15) in the cytosol. isopentadecanoyl-phosphatidylserine decarboxylase (EC 4.1.1.65), encoded by BLT24_RS05705.
- 1-isohexadecanoyl-sn-glycerol 3-phosphate (14-methyl-pentadecanoyl, iso-C16) + fa6coa,Iso-C16:0 CoA Isohexadecanoyl-CoA -> Coenzyme A + proton + 1,2-diisohexadecanoyl-sn-glycerol 3-phosphate (14-methyl-pentadecanoyl, iso-C16) in the cytosol. isohexadecanoyl-1-acylglycerol-3-phosphate O-acyltransferase (EC 2.3.1.51), encoded by BLT24_RS09030.
- CTP + proton + 1,2-diisohexadecanoyl-sn-glycerol 3-phosphate (14-methyl-pentadecanoyl, iso-C16) -> CDP-1,2-diisohexadecanoylglycerol (14-methyl-pentadecanoyl, iso-C16) + Diphosphate in the cytosol. isohexadecanoyl-phosphatidate cytidylyltransferase (EC 2.7.7.41), encoded by BLT24_RS05700.
- CDP-1,2-diisohexadecanoylglycerol (14-methyl-pentadecanoyl, iso-C16) + L-serine -> CMP + proton + Phosphatidylserine (14-methyl-pentadecanoyl, iso-C16) in the cytosol. isohexadecanoyl-CDPdiacylglycerol-serine O-phosphatidyltransferase (EC 2.7.8.8), encoded by BLT24_RS10870.
- proton + Phosphatidylserine (14-methyl-pentadecanoyl, iso-C16) -> Carbon dioxide + Phosphatidylethanolamine (14-methyl-pentadecanoyl, iso-C16) in the cytosol. isohexadecanoyl-phosphatidylserine decarboxylase (EC 4.1.1.65), encoded by BLT24_RS05705.
- 1-anteisopentadecanoyl-sn-glycerol 3-phosphate (12-methyl-tetradecanoyl, anteiso-C15) + fa4coa,Anteiso-C15:0 CoA Anteisopentadecanoyl-CoA -> Coenzyme A + proton + 1,2-dianteisopentadecanoyl-sn-glycerol 3-phosphate (12-methyl-tetradecanoyl, anteiso-C15) in the cytosol. anteisopentadecanoyl-1-acylglycerol-3-phosphate O-acyltransferase (EC 2.3.1.51), encoded by BLT24_RS09030.
- CTP + proton + 1,2-dianteisopentadecanoyl-sn-glycerol 3-phosphate (12-methyl-tetradecanoyl, anteiso-C15) -> CDP-1,2-dianteisopentadecanoylglycerol (12-methyl-tetradecanoyl, anteiso-C15) + Diphosphate in the cytosol. anteisopentadecanoyl-phosphatidate cytidylyltransferase (EC 2.7.7.41), encoded by BLT24_RS05700.
- CDP-1,2-dianteisopentadecanoylglycerol (12-methyl-tetradecanoyl, anteiso-C15) + L-serine -> CMP + proton + Phosphatidylserine (12-methyl-tetradecanoyl, anteiso-C15) in the cytosol. anteisopentadecanoyl-CDPdiacylglycerol-serine O-phosphatidyltransferase (EC 2.7.8.8), encoded by BLT24_RS10870.
- proton + Phosphatidylserine (12-methyl-tetradecanoyl, anteiso-C15) -> Carbon dioxide + Phosphatidylethanolamine (12-methyl-tetradecanoyl, anteiso-C15) in the cytosol. anteisopentadecanoyl-phosphatidylserine decarboxylase (EC 4.1.1.65), encoded by BLT24_RS05705.
- CTP + proton + 1,2-didodecanoyl-sn-glycerol 3-phosphate -> CDP-1,2-didodecanoylglycerol + Diphosphate in the cytosol. CDP-diacylglycerol synthetase (n-C12:0) (EC 2.7.7.41), encoded by BLT24_RS05700.
- CDP-1,2-didodecanoylglycerol + L-serine -> CMP + proton + phosphatidylserine (didodecanoyl, n-C12:0) in the cytosol. Phosphatidylserine syntase (n-C12:0) (EC 2.7.8.8), encoded by BLT24_RS10870.
- proton + phosphatidylserine (didodecanoyl, n-C12:0) -> Carbon dioxide + phosphatidylethanolamine (didodecanoyl, n-C12:0) in the cytosol. Phosphatidylserine decarboxylase (n-C12:0) (EC 4.1.1.65), encoded by BLT24_RS05705.
- 1-tetradecanoyl-sn-glycerol 3-phosphate + Myristoyl-ACP (n-C14:0ACP) -> acyl carrier protein + 1,2-ditetradecanoyl-sn-glycerol 3-phosphate in the cytosol. 1-tetradecanoyl-sn-glycerol 3-phosphate O-acyltransferase (n-C14:0) (EC 2.3.1.51), encoded by BLT24_RS09030.
- 1-tetradec-7-enoyl-sn-glycerol 3-phosphate + cis-tetradec-7-enoyl-[acyl-carrier protein] (n-C14:1) -> acyl carrier protein + 1,2-ditetradec-7-enoyl-sn-glycerol 3-phosphate in the cytosol. 1-tetradec-7-enoyl-sn-glycerol 3-phosphate O-acyltransferase (n-C14:1) (EC 2.3.1.51), encoded by BLT24_RS09030.
- CTP + proton + 1,2-ditetradec-7-enoyl-sn-glycerol 3-phosphate -> CDP-1,2-ditetradec-7-enoylglycerol + Diphosphate in the cytosol. CDP-diacylglycerol synthetase (n-C14:1) (EC 2.7.7.41), encoded by BLT24_RS05700.
- CDP-1,2-ditetradec-7-enoylglycerol + L-serine -> CMP + proton + phosphatidylserine (ditetradec-7-enoyl, n-C14:1) in the cytosol. Phosphatidylserine syntase (n-C14:1) (EC 2.7.8.8), encoded by BLT24_RS10870.
- proton + phosphatidylserine (ditetradec-7-enoyl, n-C14:1) -> Carbon dioxide + phosphatidylethanolamine (ditetradec-7-enoyl, n-C14:1) in the cytosol. Phosphatidylserine decarboxylase (n-C14:1) (EC 4.1.1.65), encoded by BLT24_RS05705.
- 1-hexadecanoyl-sn-glycerol 3-phosphate + Palmitoyl-ACP (n-C16:0ACP) -> acyl carrier protein + 1,2-dihexadecanoyl-sn-glycerol 3-phosphate in the cytosol. 1-hexadecanoyl-sn-glycerol 3-phosphate O-acyltransferase (n-C16:0) (EC 2.3.1.51), encoded by BLT24_RS09030.
- 1-hexadec-9-enoyl-sn-glycerol 3-phosphate + cis-hexadec-9-enoyl-[acyl-carrier protein] (n-C16:1) -> acyl carrier protein + 1,2-dihexadec-9-enoyl-sn-glycerol 3-phosphate in the cytosol. 1-hexadec-7-enoyl-sn-glycerol 3-phosphate O-acyltransferase (n-C16:1) (EC 2.3.1.51), encoded by BLT24_RS09030.
- CTP + proton + 1,2-dihexadec-9-enoyl-sn-glycerol 3-phosphate -> CDP-1,2-dihexadec-9-enoylglycerol + Diphosphate in the cytosol. CDP-diacylglycerol synthetase (n-C16:1) (EC 2.7.7.41), encoded by BLT24_RS05700.
- CDP-1,2-dihexadec-9-enoylglycerol + L-serine -> CMP + proton + phosphatidylserine (dihexadec-9-enoyl, n-C16:1) in the cytosol. Phosphatidylserine syntase (n-C16:1) (EC 2.7.8.8), encoded by BLT24_RS10870.
- proton + phosphatidylserine (dihexadec-9-enoyl, n-C16:1) -> Carbon dioxide + phosphatidylethanolamine (dihexadec-9enoyl, n-C16:1) in the cytosol. Phosphatidylserine decarboxylase (n-C16:1) (EC 4.1.1.65), encoded by BLT24_RS05705.
- 1-octadecanoyl-sn-glycerol 3-phosphate + Octadecanoyl-ACP (n-C18:0ACP) -> acyl carrier protein + 1,2-dioctadecanoyl-sn-glycerol 3-phosphate in the cytosol. 1-octadecanoyl-sn-glycerol 3-phosphate O-acyltransferase (n-C18:0) (EC 2.3.1.51), encoded by BLT24_RS09030.
- 1-octadec-11-enoyl-sn-glycerol 3-phosphate + cis-octadec-11-enoyl-[acyl-carrier protein] (n-C18:1) -> acyl carrier protein + 1,2-dioctadec-11-enoyl-sn-glycerol 3-phosphate in the cytosol. 1-octadec-7-enoyl-sn-glycerol 3-phosphate O-acyltransferase (n-C18:1) (EC 2.3.1.51), encoded by BLT24_RS09030.
- CTP + proton + 1,2-dioctadec-11-enoyl-sn-glycerol 3-phosphate -> CDP-1,2-dioctadec-11-enoylglycerol + Diphosphate in the cytosol. CDP-diacylglycerol synthetase (n-C18:1) (EC 2.7.7.41), encoded by BLT24_RS05700.
- CDP-1,2-dioctadec-11-enoylglycerol + L-serine -> CMP + proton + phosphatidylserine (dioctadec-11-enoyl, n-C18:1) in the cytosol. Phosphatidylserine syntase (n-C18:1) (EC 2.7.8.8), encoded by BLT24_RS10870.
- proton + phosphatidylserine (dioctadec-11-enoyl, n-C18:1) -> Carbon dioxide + phosphatidylethanolamine (dioctadec-11-enoyl, n-C18:1) in the cytosol. Phosphatidylserine decarboxylase (n-C18:1) (EC 4.1.1.65), encoded by BLT24_RS05705.
- 1,2-Diacyl-sn-glycerol (didodecanoyl, n-C12:0) + ATP -> ADP + proton + 1,2-didodecanoyl-sn-glycerol 3-phosphate in the cytosol. diacylglycerol kinase (n-C12:0) (EC 2.7.1.107), encoded by BLT24_RS05480.
- 1,2-Diacyl-sn-glycerol (ditetradecanoyl, n-C14:0) + ATP -> ADP + proton + 1,2-ditetradecanoyl-sn-glycerol 3-phosphate in the cytosol. diacylglycerol kinase (n-C14:0) (EC 2.7.1.107), encoded by BLT24_RS05480.
- 1,2-Diacyl-sn-glycerol (ditetradec-7-enoyl, n-C14:1) + ATP -> ADP + proton + 1,2-ditetradec-7-enoyl-sn-glycerol 3-phosphate in the cytosol. diacylglycerol kinase (n-C14:1) (EC 2.7.1.107), encoded by BLT24_RS05480.
- 1,2-Diacyl-sn-glycerol (dihexadecanoyl, n-C16:0) + ATP -> ADP + proton + 1,2-dihexadecanoyl-sn-glycerol 3-phosphate in the cytosol. diacylglycerol kinase (n-C16:0) (EC 2.7.1.107), encoded by BLT24_RS05480.
- 1,2-Diacyl-sn-glycerol (dihexadec-9-enoyl, n-C16:1) + ATP -> ADP + proton + 1,2-dihexadec-9-enoyl-sn-glycerol 3-phosphate in the cytosol. diacylglycerol kinase (n-C16:1) (EC 2.7.1.107), encoded by BLT24_RS05480.
- 1,2-Diacyl-sn-glycerol (dioctadecanoyl, n-C18:0) + ATP -> ADP + proton + 1,2-dioctadecanoyl-sn-glycerol 3-phosphate in the cytosol. diacylglycerol kinase (n-C18:0) (EC 2.7.1.107), encoded by BLT24_RS05480.
- 1,2-Diacyl-sn-glycerol (dioctadec-11-enoyl, n-C18:1) + ATP -> ADP + proton + 1,2-dioctadec-11-enoyl-sn-glycerol 3-phosphate in the cytosol. diacylglycerol kinase (n-C18:1) (EC 2.7.1.107), encoded by BLT24_RS05480.
- sn-Glycero-3-phosphocholine + Water -> Choline + Glycerol 3-phosphate + proton in the cytosol. Glycerophosphodiester Phosphodiesterase (Glycerophosphocholine) (EC 3.1.4.2, 3.1.4.46), encoded by BLT24_RS09855.
- sn-Glycero-3-phosphoethanolamine + Water -> Ethanolamine + Glycerol 3-phosphate + proton in the cytosol. Glycerophosphodiester phosphodiesterase (Glycerophosphoethanolamine) (EC 3.1.4.46), encoded by BLT24_RS09855.
- Glycerophosphoglycerol + Water -> Glycerol 3-phosphate + Glycerol + proton in the cytosol. Glycerophosphodiester phosphodiesterase (Glycerophosphoglycerol) (EC 3.1.4.46), encoded by BLT24_RS09855.
- 1,2-Dianteisoheptadecanoyl-sn-glycerol + ATP -> ADP + proton + 1,2-dianteisoheptadecanoyl-sn-glycerol 3-phosphate (14-methyl-hexadecanoyl, anteiso-C17) in the cytosol. anteisoheptadecanoyl-Diacylglycerol kinase (EC 2.7.1.107), encoded by BLT24_RS05480.
- 1,2-Dianteisopentadecanoyl-sn-glycerol + ATP -> ADP + proton + 1,2-dianteisopentadecanoyl-sn-glycerol 3-phosphate (12-methyl-tetradecanoyl, anteiso-C15) in the cytosol. anteisopentadecanoyl-Diacylglycerol kinase (EC 2.7.1.107), encoded by BLT24_RS05480.
- 1,2-Diisoheptadecanoyl-sn-glycerol + ATP -> ADP + proton + 1,2-diisoheptadecanoyl-sn-glycerol 3-phosphate (15-methyl-hexadecanoyl, iso-C17) in the cytosol. isoheptadecanoyl-Diacylglycerol kinase (EC 2.7.1.107), encoded by BLT24_RS05480.
- 1,2-Diisohexadecanoyl-sn-glycerol + ATP -> ADP + proton + 1,2-diisohexadecanoyl-sn-glycerol 3-phosphate (14-methyl-pentadecanoyl, iso-C16) in the cytosol. isohexadecanoyl-Diacylglycerol kinase (EC 2.7.1.107), encoded by BLT24_RS05480.
- 1,2-Diisopentadecanoyl-sn-glycerol + ATP -> ADP + proton + 1,2-diisopentadecanoyl-sn-glycerol 3-phosphate (13-methyl-tetradecanoyl, iso-C15) in the cytosol. isopentadecanoyl-Diacylglycerol kinase (EC 2.7.1.107), encoded by BLT24_RS05480.
- 1,2-Diisotetradecanoyl-sn-glycerol + ATP -> ADP + proton + 1,2-diisotetradecanoyl-sn-glycerol 3-phosphate (12-methyl-tridecanoyl, iso-C14) in the cytosol. isotetradecanoyl-Diacylglycerol kinase (EC 2.7.1.107), encoded by BLT24_RS05480.